Vesicle trafficking > post-Golgi trafficking > coat protein recruiting > ARF-GTPase activation
Digitaria exilis, MapMan bin assignment (PLAZA 5.0)

Identifier: 22.3.2.3
Parent bin: Vesicle trafficking > post-Golgi trafficking > coat protein recruiting
Child terms with annotated genes: Vesicle trafficking > post-Golgi trafficking > coat protein recruiting > ARF-GTPase activation > class I ARF-GAP protein (4); Vesicle trafficking > post-Golgi trafficking > coat protein recruiting > ARF-GTPase activation > class II ARF-GAP protein (7); Vesicle trafficking > post-Golgi trafficking > coat protein recruiting > ARF-GTPase activation > class III ARF-GAP protein (1); Vesicle trafficking > post-Golgi trafficking > coat protein recruiting > ARF-GTPase activation > class IV ARF-GAP protein (2)

Vesicle trafficking > post-Golgi trafficking > coat protein recruiting > ARF-GTPase activation > class I ARF-GAP protein (4):
Dexi2A01G0022870, Dexi6B01G0018710, Dexi6A01G0019680, Dexi2B01G0021470

Vesicle trafficking > post-Golgi trafficking > coat protein recruiting > ARF-GTPase activation > class II ARF-GAP protein (7):
- Dexi9A01G0000690
- Dexi9A01G0028100
- Dexi9B01G0000600
- Dexi9B01G0026990
- Dexi9B01G0038620
- Dexi9A01G0039610
- Dexi2A01G0030270

Vesicle trafficking > post-Golgi trafficking > coat protein recruiting > ARF-GTPase activation > class III ARF-GAP protein (1):
- Dexi3B01G0026270

Vesicle trafficking > post-Golgi trafficking > coat protein recruiting > ARF-GTPase activation > class IV ARF-GAP protein (2):
- Dexi5B01G0030690
- Dexi5A01G0030380
